# Phytohormone action > signalling peptides > NCRP (non-cysteine-rich-peptide) category > CIF-peptide activity > TWS-precursor polypeptide (TWS1)

Organism: Oryza sativa ssp. indica
Source: MapMan bin assignment (PLAZA 5.0)

Genes assigned to this bin (1):
- OsR498G0305429000.01

Identifier: 11.10.1.4.1
Parent bin: Phytohormone action > signalling peptides > NCRP (non-cysteine-rich-peptide) category > CIF-peptide activity
